Predicted complex HPR-KIR3DS1-S100A8
Organism: Homo sapiens
Complex Portal accession: CPX-16164

Components:
- HPR (Haptoglobin-related protein, UniProt P00739)
- S100A8 (Protein S100-A8, UniProt P05109)
- KIR3DS1 (Killer cell immunoglobulin-like receptor 3DS1, UniProt Q14943)

hu.MAP: huMAP3_03564.1
Evidence: machine learning method evidence used in automatic assertion (ECO:0008004)